Oxidoreductases: acting on other nitrogenous compounds as donors (EC 1.7) in the metabolic network rhea_HAEIN of Haemophilus influenzae (strain ATCC 51907 / DSM 11121 / KW20 / Rd)

- nitrite reductase (cytochrome; ammonia-forming): nitrite + 6 Fe(II)-[cytochrome c] <=> 6 Fe(III)-[cytochrome c] + NH4(+) + 2 H2O [generic compartment 1]. Genes: HI_1069. EC 1.7.2.2
- trimethylamine-N-oxide reductase: 2 Fe(II)-[cytochrome c] + trimethylamine N-oxide <=> 2 Fe(III)-[cytochrome c] + trimethylamine + H2O [generic compartment 1]. Genes: HI_0643. EC 1.7.2.3
- preQ1 synthase: 7-aminomethyl-7-carbaguanine + 2 NADP(+) <=> 2 NADPH + 3 H(+) + 7-cyano-7-carbaguanine [generic compartment 1]. Genes: HI_1291. EC 1.7.1.13
- FMN-dependent NADH-azoreductase: 2-(4-dimethylaminophenyl)diazenylbenzoate + 2 NADH + 2 H(+) <=> 2 NAD(+) + anthranilate + N,N-dimethyl-1,4-phenylenediamine [generic compartment 1]. Genes: HI_1366. EC 1.7.1.17
